One subsystem of Path2Models BMID000000141635, a genome-scale metabolic model of Strongylocentrotus purpuratus: 8 reactions and 4 genes.
The model assigns no subsystems; reactions are grouped by the KEGG pathway of their KEGG reaction, so a group may be only a fragment of its pathway. Arrows are two-way because the pipeline did not curate directions.

reaction | equation | compartment | EC | gene rule | PMID
L-Phenylalanine:2-oxoglutarate aminotransferase | 2-oxoglutarate + L-phenylalanine <=> keto-phenylpyruvate + L-glutamate | intracellular | 2.6.1.1, 2.6.1.24, 2.6.1.42, 2.6.1.5, 2.6.1.57, 2.6.1.58, 2.6.1.60, 2.6.1.7, 2.6.1.9 | tat or got1 or got2 | -
L-tyrosine:2-oxoglutarate aminotransferase | 2-oxoglutarate + L-tyrosine zwitterion <=> 3-(4-hydroxyphenyl)pyruvate + L-glutamate | intracellular | 2.6.1.1, 2.6.1.5, 2.6.1.57, 2.6.1.9 | tat or got1 or got2 | -
L-Tyrosine:oxygen oxidoreductase (deaminating) | H(+) + H2O + dioxygen + L-tyrosine zwitterion <=> H(+) + NH4(+) + 3-(4-hydroxyphenyl)pyruvate + hydrogen peroxide | intracellular | 1.4.3.2 | got1 or tat or got2 | -
L-tyrosine:pyruvate aminotransferase | pyruvate + L-tyrosine zwitterion <=> 3-(4-hydroxyphenyl)pyruvate + L-alanine zwitterion | intracellular | 2.6.1.58 | got1 or tat or got2 | -
L-phenylalanine:pyruvate aminotransferase | pyruvate + L-phenylalanine <=> keto-phenylpyruvate + L-alanine zwitterion | intracellular | 2.6.1.58 | got1 or tat or got2 | -
L-phenylalanine:NAD+ oxidoreductase (deaminating) | H2O + NAD(+) + L-phenylalanine <=> H(+) + NADH(2-) + NH4(+) + keto-phenylpyruvate | intracellular | 1.4.1.20, 1.4.1.9 | got1 or tat or got2 | -
L-Phenylalanine:oxygen oxidoreductase (deaminating) | H2O + dioxygen + L-phenylalanine <=> NH4(+) + keto-phenylpyruvate + hydrogen peroxide | intracellular | 1.4.3.2 | got1 or tat or got2 | -
L-Phenylalanine,tetrahydrobiopterin:oxygen oxidoreductase (4-hydroxylating) | 5,6,7,8-tetrahydrobiopterin + dioxygen + L-phenylalanine <=> H2O + D-erythro-7,8-dihydrobiopterin + L-tyrosine zwitterion | intracellular | 1.14.16.1 | LOC581035 | -

Genes: tat, got1, got2, LOC581035

Subsystem: Phenylalanine, tyrosine and tryptophan biosynthesis